N(7)-methylguanine-tRNA biosynthesis in Liquorilactobacillus ghanensis DSM 18630

Class: tRNA modification. Proteins placed by automatic annotation (unreviewed entries).

Member: tRNA (guanine(46)-N(7))-methyltransferase (EC 2.1.1.33). Genes: trmB (FC89_GL000014, A0A0R1VP07)
  guanosine(46) in tRNA + S-adenosyl-L-methionine = N(7)-methylguanosine(46) in tRNA + S-adenosyl-L-homocysteine [RHEA:42708]
